A KEGG organism pathway
Organism: Paracoccus ferrooxidans (Prokaryotes > Bacteria > Alphaproteobacteria > Paracoccus)
Derived from the reference map by orthology, which does not show that the pathway is active here.

Genes:
E3U26_05100: DNA-directed RNA polymerase subunit alpha [K03040; EC 2.7.7.6]
rpoB (E3U26_05285): DNA-directed RNA polymerase subunit beta [K03043; EC 2.7.7.6]
rpoC (E3U26_05275): DNA-directed RNA polymerase subunit beta' [K03046; EC 2.7.7.6]
E3U26_02885: DNA-directed RNA polymerase subunit omega [K03060; EC 2.7.7.6]

This pathway is RNA polymerase - Paracoccus ferrooxidans.
KEGG pathway pfeo03020
Class: Genetic Information Processing > Transcription
